L-threonine degradation via oxydo-reductase pathway in Leeuwenhoekiella aestuarii

Class: Amino-acid degradation. Proteins placed by automatic annotation (unreviewed entries).

Sub-pathway: glycine from L-threonine
Step 2 of 2: glycine C-acetyltransferase (EC 2.3.1.29). Genes: kbl (DSM04_102333, A0A4Q0NXZ5)
  glycine + acetyl-CoA = (2S)-2-amino-3-oxobutanoate + CoA [RHEA:20736]
